Cobalamin transport and metabolism - Sus scrofa (pig)
KEGG pathway ssc04980
Organism: Sus scrofa (pig) (Eukaryotes > Animals > Mammals > Artiodactyla)
The steps and any description are KEGG's general ones. This genome's genes are matched to them by orthology.
Class: Organismal Systems > Digestive system

Interactions and regulation (reference wiring, genes placed by orthology):
  TCN1 binds Cyanocobalamin/Methylcobalamin/Cobamide coenzyme.
  ZNF143/ZNF76 binds HCFC1.
  ZNF143/ZNF76 is linked to THAP11 (relation type not given).
  HCFC1 induces expression of MMACHC.
  MMAB activates Cob(II)alamin by binding.
  Cobamide coenzyme activates MMUT.
  Cobamide coenzyme binds 100523624 [MMAA].
  100523624 [MMAA] binds MMUT.
  CBLIF binds Cyanocobalamin/Methylcobalamin/Cobamide coenzyme.
  TCN2 binds Cyanocobalamin/Methylcobalamin/Cobamide coenzyme.
  TCN2 binds CD320.
  CD320 binds TCN2.
  TCN2 dissociates from Cyanocobalamin/Methylcobalamin/Cobamide coenzyme.
  Hydroxocobalamin/Cyanocobalamin/Methylcobalamin activates MMACHC by binding.
  Cob(II)alamin binds MMADHC.
  Cob(II)alamin activates MMADHC by binding.
  MMADHC changes state to Cob(II)alamin.
  [Methionine synthase]-cob(II)alamin activates MTRR by binding.

Genes:
  MTR (397300): methionine synthase isoform X1 [K00548; EC 2.1.1.13]
  MTRR (100516580): methionine synthase reductase isoform X4 [K00597; EC 1.16.1.8]
  MMAB (100157459): cob(I)yrinic acid a,c-diamide adenosyltransferase, mitochondrial [K00798; EC 2.5.1.17]
  MMUT (399535): methylmalonyl-CoA mutase, mitochondrial precursor [K01847; EC 5.4.99.2]
  ABCD4 (100152503): LOW QUALITY PROTEIN: ATP-binding cassette sub-family D member 4 [K05678; EC 7.6.2.8]
  CD320 (110259657): CD320 antigen [K06734]
  100523624: GTPase [K07588; EC 3.6.5.-]
  PRDX1 (100512476): peroxiredoxin-1 [K13279; EC 1.11.1.24]
  CBLIF (100514273): gastric intrinsic factor [K14615]
  LMBRD1 (100153685): LMBR1 domain-containing protein 1 [K14617]
  MMACHC (100513159): methylmalonic aciduria and homocystinuria type C protein [K14618; EC 1.16.1.6, 2.5.1.151]
  TCN2 (100152846): transcobalamin-2 [K14619]
  HCFC1 (100523834): LOW QUALITY PROTEIN: host cell factor 1 [K14966]
  ZNF143 (100626411): zinc finger protein 143 isoform X1 [K20828]
  ZNF76 (106504047): zinc finger protein 76 [K20828]
  THAP11 (100520959): THAP domain-containing protein 11 [K23211]
  TCN1 (396873): transcobalamin-1 [K25741]
  MMADHC (100521690): cobalamin trafficking protein CblD [K26006]
